Glycolysis in Falsiroseomonas bella

Class: Carbohydrate degradation. Proteins placed by automatic annotation (unreviewed entries).

Sub-pathway: D-glyceraldehyde 3-phosphate and glycerone phosphate from D-glucose
Step 2 of 4: glucose-6-phosphate isomerase (EC 5.3.1.9). Genes: pgi (DFH01_02520, A0A317FHW9)
  alpha-D-glucose 6-phosphate = beta-D-fructose 6-phosphate [RHEA:11816]

Sub-pathway: D-glyceraldehyde 3-phosphate from glycerone phosphate
Step 1 of 1: triose-phosphate isomerase (EC 5.3.1.1). Genes: tpiA (DFH01_13080, A0A317FCB3)
  D-glyceraldehyde 3-phosphate = dihydroxyacetone phosphate [RHEA:18585]

Sub-pathway: pyruvate from D-glyceraldehyde 3-phosphate
Step 2 of 5: phosphoglycerate kinase (EC 2.7.2.3). Genes: pgk (DFH01_11540, A0A317FHP9)
  (2R)-3-phosphoglycerate + ATP = (2R)-3-phospho-glyceroyl phosphate + ADP [RHEA:14801]
Step 3 of 5: phosphoglycerate mutase (2,3-diphosphoglycerate-dependent) (EC 5.4.2.11); phosphoglycerate mutase (2,3-diphosphoglycerate-independent) (EC 5.4.2.12). Genes: gpmI (DFH01_03300, A0A317FK40)
  (2R)-2-phosphoglycerate = (2R)-3-phosphoglycerate [RHEA:15901]
Step 4 of 5: phosphopyruvate hydratase (EC 4.2.1.11). Genes: eno (DFH01_13135, A0A317FAQ2)
  (2R)-2-phosphoglycerate = phosphoenolpyruvate + H2O [RHEA:10164]
Step 5 of 5: pyruvate kinase (EC 2.7.1.40). Genes: pyk (DFH01_19255, A0A317FA61)
  pyruvate + ATP = phosphoenolpyruvate + ADP + H(+) [RHEA:18157]
